EMBL GEMs Rhodococcus rhodnii NBRC 100604: Polyprenyl Metabolism
Organism: Rhodococcus rhodnii NBRC 100604
4 reactions and 1 gene.
The model file names no subsystems; reactions are grouped by the subsystem or pathway that their identifiers have in BiGG, VMH, KEGG or MetaCyc, so a group may be only a fragment of its pathway.

reaction | equation | compartment | EC | gene rule | PMID
DCPDPS | Farnesyl diphosphate + 7 Isopentenyl diphosphate => 7 Diphosphate + (E,E,E,E,E,E,E,Z,Z) Decaprenyl diphosphate | cytosol | - | - | -
UDPDPS2 | Isopentenyl diphosphate + (E,E,E,E,E,E,E,Z,Z) Decaprenyl diphosphate => Diphosphate + Undecaprenyl diphosphate | cytosol | - | WP_040772521.1 | -
DPPS: Decaprenyl synthase | Farnesyl diphosphate + 7 Isopentenyl diphosphate => 7 Diphosphate + All trans Decaprenyl diphosphate | cytosol | 2.5.1.91 | - | -
UDPDPS: Undecaprenyl-diphosphate synthase | Isopentenyl diphosphate + All trans Decaprenyl diphosphate => Diphosphate + Undecaprenyl diphosphate | cytosol | - | WP_040772521.1 | -